One subsystem of Gut microbiome atlas model msp_0911, a genome-scale metabolic model of unclassified Clostridiales 4 (metagenomic species pangenome msp_0911): 9 reactions.
The model file names no subsystems; reactions are grouped by the subsystem or pathway that their identifiers have in BiGG, VMH, KEGG or MetaCyc, so a group may be only a fragment of its pathway.

reaction | equation | compartment | EC | gene rule | PMID
Testosterone:NAD+ oxidoreductase | NADH + H+ + Androstenedione -> NAD + Testosterone | cytosol | 1.1.1.51, 1.1.1.63, 1.1.1.239 | - | -
5alpha-pregnane-3,20-dione:NADP+ 5-oxidoreductase | NADPH + H+ + Progesterone -> NADP + 5alpha-Pregnane-3,20-dione | cytosol | 1.3.1.30 | - | -
Estradiol-17beta:NAD+ 17-oxidoreductase | NADH + H+ + Estrone -> NAD + Estradiol | cytosol | 1.1.1.51, 1.1.1.62 | - | -
Estradiol-17beta:NADP+ 17-oxidoreductase | NADPH + H+ + Estrone -> NADP + Estradiol | cytosol | 1.1.1.51, 1.1.1.62 | - | -
5alpha-Dihydrodeoxycorticosterone:NADP+ 5-oxidoreductase | NADPH + H+ + DOC <-> NADP + Allopregnane-21-ol-3,20-dione | cytosol | 1.3.1.30 | - | -
Estriol:NAD+ 17-oxidoreductase | NADH + H+ + 16alpha-Hydroxyestrone -> NAD + Estriol | cytosol | 1.1.1.62 | - | -
Estriol:NADP+ 17-oxidoreductase | NADP + Estriol <-> NADPH + H+ + 16alpha-Hydroxyestrone | cytosol | 1.1.1.62 | - | -
11beta,17beta-dihydroxy-4-androsten-3-one:NAD+ 17-oxidoreductase | NADH + H+ + 4-Androsten-11beta-ol-3,17-dione -> NAD + 11beta-Hydroxytestosterone | cytosol | 1.1.1.62 | - | -
11beta,17beta-dihydroxy-4-androsten-3-one:NADP+ 17-oxidoreductase | NADP + 11beta-Hydroxytestosterone <-> NADPH + H+ + 4-Androsten-11beta-ol-3,17-dione | cytosol | 1.1.1.62 | - | -

Subsystem: Steroid hormone biosynthesis